One subsystem of AGORA2 Alloscardovia omnicolens F0580, a genome-scale metabolic model of Alloscardovia omnicolens F0580, version 2.01: 5 reactions and 5 genes.

1. Hydroxymethylglutaryl CoA synthase, EC 2.3.3.10
   CoA + H+ + Hydroxymethylglutaryl-CoA ⇌ Acetoacetyl-CoA + Acetyl-CoA + H2O  (cytosol)
   Genes: HMPREF9244_RS02540

2. Mevalonate Kinase (ATP) Cytosol
   ATP + (R)-mevalonate → (R)-5-phosphonatomevalonate(3-) + ADP + H+  (cytosol)
   Genes: HMPREF9244_RS00760

3. Phosphomevalonate Kinase, Cytosol
   (R)-5-phosphonatomevalonate(3-) + ATP → (R)-5-Diphosphomevalonate + ADP  (cytosol)
   Genes: HMPREF9244_RS00750

4. Diphosphomevalonate Decarboxylase, Cytosol
   (R)-5-Diphosphomevalonate + ATP → ADP + CO2 + Isopentenyl diphosphate + phosphate  (cytosol)
   Genes: HMPREF9244_RS00755

5. Isopentenyl-Diphosphate D-Isomerase, EC 5.3.3.2
   Isopentenyl diphosphate ⇌ Dimethylallyl diphosphate  (cytosol)
   Genes: HMPREF9244_RS00745

Genes: HMPREF9244_RS00755, HMPREF9244_RS02540, HMPREF9244_RS00745, HMPREF9244_RS00760, HMPREF9244_RS00750

Subsystem: Squalene and cholesterol synthesis